KCNA10
Organism: Homo sapiens
Evidence: text mining, prediction, high-throughput screens or automatic expansion of pathway diagrams; not curated as such by hand
Identifier: Q16322
Protein name: Potassium voltage-gated channel subfamily A member 10

Text-mined or predicted regulation:
Transcription factors without a cited paper, each regulates transcription of KCNA10: CTCF, EGR1, GATA3, TFAP2C [PAZAR, DoRothEA confidence D]; EPAS1 [ReMap, DoRothEA confidence D]